A KEGG organism pathway
Organism: Agaricus bisporus var. burnettii JB137-S8 (Eukaryotes > Fungi > Basidiomycetes > Agaricomycetes)
The steps and any description are KEGG's general ones. This genome's genes are matched to them by orthology.

Reaction sequence 1 (genes listed for only part of it)
(1) L-Tryptophan => L-Formylkynurenine. L-Tryptophan + Oxygen <=> L-Formylkynurenine (R00678, EC 1.13.11.52). Catalysed by indoleamine 2,3-dioxygenase: AGABI1DRAFT_107428 (AGABI1DRAFT107428), AGABI1DRAFT_34575 (AGABI1DRAFT34575), AGABI1DRAFT_60207 (AGABI1DRAFT60207), AGABI1DRAFT_85862 (AGABI1DRAFT85862).
(2) L-Formylkynurenine => L-Kynurenine. Reaction R01959. No gene is listed for this step.
(3) L-Kynurenine => 3-Hydroxy-L-kynurenine. L-Kynurenine + Oxygen + NADPH + H+ <=> 3-Hydroxy-L-kynurenine + NADP+ + H2O (R01960, EC 1.14.13.9). Catalysed by kynurenine 3-monooxygenase: AGABI1DRAFT_125224 (AGABI1DRAFT125224).
(4) 3-Hydroxy-L-kynurenine => 3-Hydroxyanthranilate. 3-Hydroxy-L-kynurenine + H2O <=> 3-Hydroxyanthranilate + L-Alanine (R02668, EC 3.7.1.3). Catalysed by kynureninase: AGABI1DRAFT_111339 (AGABI1DRAFT111339).
(5) 3-Hydroxyanthranilate => 2-Amino-3-carboxymuconate semialdehyde. 3-Hydroxyanthranilate + Oxygen <=> 2-Amino-3-carboxymuconate semialdehyde (R02665, EC 1.13.11.6). Catalysed by 3-hydroxyanthranilate 3,4-dioxygenase: AGABI1DRAFT_77052 (AGABI1DRAFT77052).
(6) 2-Amino-3-carboxymuconate semialdehyde => 2-Aminomuconate semialdehyde. Reaction R04323. No gene is listed for this step.
(7) 2-Aminomuconate semialdehyde => 2-Aminomuconate. Reaction R03889. No gene is listed for this step.

Further reactions
- 5-Hydroxy-L-tryptophan => Serotonin. 5-Hydroxy-L-tryptophan <=> Serotonin + CO2 (R02701, EC 4.1.1.28). Catalysed by aromatic-L-amino-acid/L-tryptophan decarboxylase: AGABI1DRAFT_119334 (AGABI1DRAFT119334).
- L-Tryptophan => Tryptamine. L-Tryptophan <=> Tryptamine + CO2 (R00685, EC 4.1.1.105, 4.1.1.28). Catalysed by aromatic-L-amino-acid/L-tryptophan decarboxylase: AGABI1DRAFT_119334.
- 3-Hydroxyanthranilate => Cinnavalininate. 2 3-Hydroxyanthranilate + 4 Oxygen <=> Cinnavalininate + 2 Superoxide + 2 Hydrogen peroxide + 2 H+ (R02670, EC 1.11.1.6). Catalysed by catalase: AGABI1DRAFT_116622 (AGABI1DRAFT116622), AGABI1DRAFT_125561 (AGABI1DRAFT125561), AGABI1DRAFT_53795 (AGABI1DRAFT53795).
- Indole-3-acetaldehyde => Indole-3-acetate. Indole-3-acetaldehyde + NAD+ + H2O <=> Indole-3-acetate + NADH + H+ (R02678, EC 1.2.1.3). Catalysed by aldehyde dehydrogenase (NAD+): AGABI1DRAFT_108032 (AGABI1DRAFT108032), AGABI1DRAFT_108035 (AGABI1DRAFT108035), AGABI1DRAFT_115102 (AGABI1DRAFT115102), AGABI1DRAFT_116737 (AGABI1DRAFT116737), AGABI1DRAFT_130198 (AGABI1DRAFT130198), AGABI1DRAFT_34305 (AGABI1DRAFT34305), AGABI1DRAFT_35744 (AGABI1DRAFT35744), AGABI1DRAFT_36322 (AGABI1DRAFT36322), AGABI1DRAFT_46604 (AGABI1DRAFT46604), AGABI1DRAFT_46701 (AGABI1DRAFT46701), AGABI1DRAFT_47374 (AGABI1DRAFT47374), AGABI1DRAFT_61598 (AGABI1DRAFT61598), AGABI1DRAFT_80727 (AGABI1DRAFT80727), AGABI1DRAFT_84828 (AGABI1DRAFT84828), AGABI1DRAFT_86450 (AGABI1DRAFT86450); aldehyde dehydrogenase family 7 member A1: AGABI1DRAFT_114711 (AGABI1DRAFT114711).
- (Indol-3-yl)acetamide => Indole-3-acetate. (Indol-3-yl)acetamide + H2O <=> Indole-3-acetate + Ammonia (R03096, EC 3.5.1.4). Catalysed by amidase: AGABI1DRAFT_112120 (AGABI1DRAFT112120), AGABI1DRAFT_75759 (AGABI1DRAFT75759).
- L-Tryptophan => Indolepyruvate. L-Tryptophan + 2-Oxoglutarate <=> Indolepyruvate + L-Glutamate (R00684, EC 2.6.1.27). Catalysed by tryptophan aminotransferase: AGABI1DRAFT_75541 (AGABI1DRAFT75541), AGABI1DRAFT_75553 (AGABI1DRAFT75553).
- 3-Indoleacetonitrile => Indole-3-acetate. 3-Indoleacetonitrile + 2 H2O <=> Indole-3-acetate + Ammonia (R03093, EC 3.5.5.1). Catalysed by nitrilase: AGABI1DRAFT_35296 (AGABI1DRAFT35296).
- L-Formylkynurenine => Formylanthranilate. L-Formylkynurenine + H2O <=> Formylanthranilate + L-Alanine (R03936, EC 3.7.1.3). Catalysed by kynureninase: AGABI1DRAFT_111339.
- L-Kynurenine => Anthranilate. L-Kynurenine + H2O <=> Anthranilate + L-Alanine (R00987, EC 3.7.1.3). Catalysed by kynureninase: AGABI1DRAFT_111339.
- L-Kynurenine => 4-(2-Aminophenyl)-2,4-dioxobutanoate. L-Kynurenine + 2-Oxoglutarate <=> 4-(2-Aminophenyl)-2,4-dioxobutanoate + L-Glutamate (R01956, EC 2.6.1.7). Catalysed by kynurenine aminotransferase: AGABI1DRAFT_38406 (AGABI1DRAFT38406).
- 3-Hydroxy-L-kynurenine => 4-(2-Amino-3-hydroxyphenyl)-2,4-dioxobutanoate. 3-Hydroxy-L-kynurenine + 2-Oxoglutarate <=> 4-(2-Amino-3-hydroxyphenyl)-2,4-dioxobutanoate + L-Glutamate (R04171, EC 2.6.1.7). Catalysed by kynurenine aminotransferase: AGABI1DRAFT_38406.
- 2-Oxoadipate => Glutaryl-CoA. 2-Oxoadipate + CoA + NAD+ <=> Glutaryl-CoA + CO2 + NADH + H+ (R01933, EC 1.2.1.-). Catalysed by dihydrolipoyl dehydrogenase: AGABI1DRAFT_113912 (AGABI1DRAFT113912); 2-oxoglutarate dehydrogenase E2 component (dihydrolipoamide succinyltransferase): AGABI1DRAFT_115283 (AGABI1DRAFT115283); 2-oxoadipate dehydrogenase E1 component: AGABI1DRAFT_123391 (AGABI1DRAFT123391).
- Glutaryl-CoA => Crotonoyl-CoA. Glutaryl-CoA + Electron-transferring flavoprotein <=> Crotonoyl-CoA + Reduced electron-transferring flavoprotein + CO2 (R02488, EC 1.3.8.6). Catalysed by glutaryl-CoA dehydrogenase: AGABI1DRAFT_56516 (AGABI1DRAFT56516).
- Crotonoyl-CoA => (S)-3-Hydroxybutanoyl-CoA. (S)-3-Hydroxybutanoyl-CoA <=> Crotonoyl-CoA + H2O (R03026, EC 4.2.1.17). Catalysed by enoyl-CoA hydratase: AGABI1DRAFT_112523 (AGABI1DRAFT112523).
- Acetoacetyl-CoA => Acetyl-CoA. 2 Acetyl-CoA <=> CoA + Acetoacetyl-CoA (R00238, EC 2.3.1.9). Catalysed by acetyl-CoA C-acetyltransferase: AGABI1DRAFT_113550 (AGABI1DRAFT113550).
- 5-Hydroxy-L-tryptophan => 5-Hydroxyindolepyruvate. 5-Hydroxy-L-tryptophan + 2-Oxoglutarate <=> 5-Hydroxyindolepyruvate + L-Glutamate (R02700, EC 2.6.1.27). Catalysed by tryptophan aminotransferase: AGABI1DRAFT_75541, AGABI1DRAFT_75553.
- 5-Hydroxy-L-tryptophan => 5-Hydroxy-N-formylkynurenine. 5-Hydroxy-L-tryptophan + Oxygen <=> 5-Hydroxy-N-formylkynurenine (R02702, EC 1.13.11.52). Catalysed by indoleamine 2,3-dioxygenase: AGABI1DRAFT_107428, AGABI1DRAFT_34575, AGABI1DRAFT_60207, AGABI1DRAFT_85862.
- 5-Hydroxykynurenine => 5-Hydroxykynurenamine. 5-Hydroxykynurenamine + CO2 <=> 5-Hydroxykynurenine (R04909, EC 4.1.1.28). Catalysed by aromatic-L-amino-acid/L-tryptophan decarboxylase: AGABI1DRAFT_119334.
- 5-Hydroxyindoleacetaldehyde => 5-Hydroxyindoleacetate. 5-Hydroxyindoleacetaldehyde + NAD+ + H2O <=> 5-Hydroxyindoleacetate + H+ + NADH (R04903, EC 1.2.1.3). Catalysed by aldehyde dehydrogenase (NAD+): AGABI1DRAFT_108032, AGABI1DRAFT_108035, AGABI1DRAFT_115102, AGABI1DRAFT_116737, AGABI1DRAFT_130198, AGABI1DRAFT_34305, AGABI1DRAFT_35744, AGABI1DRAFT_36322, AGABI1DRAFT_46604, AGABI1DRAFT_46701, AGABI1DRAFT_47374, AGABI1DRAFT_61598, AGABI1DRAFT_80727, AGABI1DRAFT_84828, AGABI1DRAFT_86450; aldehyde dehydrogenase family 7 member A1: AGABI1DRAFT_114711.
- Serotonin => Formyl-5-hydroxykynurenamine. Serotonin + Oxygen <=> Formyl-5-hydroxykynurenamine (R02909, EC 1.13.11.52). Catalysed by indoleamine 2,3-dioxygenase: AGABI1DRAFT_107428, AGABI1DRAFT_34575, AGABI1DRAFT_60207, AGABI1DRAFT_85862.
- Melatonin => Formyl-N-acetyl-5-methoxykynurenamine. Melatonin + Oxygen <=> Formyl-N-acetyl-5-methoxykynurenamine (R03628, EC 1.13.11.52). Catalysed by indoleamine 2,3-dioxygenase: AGABI1DRAFT_107428, AGABI1DRAFT_34575, AGABI1DRAFT_60207, AGABI1DRAFT_85862.

Other genes on the map
- AGABI1DRAFT_113513 (AGABI1DRAFT113513): hypothetical protein [K00838; EC 2.6.1.57, 2.6.1.39, 2.6.1.27, 2.6.1.5]

Name of this pathway: Tryptophan metabolism - Agaricus bisporus var. burnettii JB137-S8
KEGG pathway abp00380
Class: Metabolism > Amino acid metabolism
